L-phenylalanine degradation in Stenotrophomonas acidaminiphila

Class: Amino-acid degradation. Proteins placed by automatic annotation (unreviewed entries).

Sub-pathway: acetoacetate and fumarate from L-phenylalanine
Step 1 of 6: phenylalanine 4-monooxygenase (EC 1.14.16.1). Genes: phhA (AOT14_37130, A0A0R0E132)
  (6R)-L-erythro-5,6,7,8-tetrahydrobiopterin + L-phenylalanine + O2 = (4aS,6R)-4a-hydroxy-L-erythro-5,6,7,8-tetrahydrobiopterin + L-tyrosine [RHEA:20273]
Step 4 of 6: homogentisate 1,2-dioxygenase (EC 1.13.11.5). Genes: hmgA (AOT14_32750, A0A0R0DV70)
  homogentisate + O2 = 4-maleylacetoacetate + H(+) [RHEA:15449]
